Pentose and glucuronate interconversion in Lachnoanaerobaculum saburreum F0468

Class: Carbohydrate metabolism. Proteins placed by automatic annotation (unreviewed entries).

Member: mannonate dehydratase (EC 4.2.1.8). Genes: uxuA (HMPREF9970_0417, I0R5K1)
  D-mannonate = 2-dehydro-3-deoxy-D-gluconate + H2O [RHEA:20097]
Member: glucuronate isomerase (EC 5.3.1.12). Genes: uxaC (HMPREF9970_0590, I0RAC6)
  aldehydo-D-galacturonate = keto-D-tagaturonate [RHEA:27702]
  D-glucuronate = D-fructuronate [RHEA:13049]
